Pentose phosphate pathway - Spongiibacter nanhainus
KEGG pathway snan00030
Organism: Spongiibacter nanhainus (Prokaryotes > Bacteria > other Gammaproteobacteria > Spongiibacter)
The steps and any description are KEGG's general ones. This genome's genes are matched to them by orthology.
Only part of this genome's gene assignments is listed here.
Class: Metabolism > Carbohydrate metabolism

## Pentose phosphate pathway, non-oxidative phase, fructose-6P => ribose-5P (module M00007, complete in this genome)
1) D-Fructose 6-phosphate + D-Glyceraldehyde 3-phosphate <=> D-Erythrose 4-phosphate + D-Xylulose 5-phosphate (R01067, EC 2.2.1.1). Catalysed by transketolase: tkt (I6N98_16990).
2) D-Erythrose 4-phosphate + D-Fructose 6-phosphate <=> Sedoheptulose 7-phosphate + D-Glyceraldehyde 3-phosphate. Sedoheptulose 7-phosphate + D-Glyceraldehyde 3-phosphate <=> D-Erythrose 4-phosphate + D-Fructose 6-phosphate (R08575, EC 2.2.1.2). Catalysed by transaldolase: tal (I6N98_07045).
3) Sedoheptulose 7-phosphate + D-Glyceraldehyde 3-phosphate <=> D-Ribose 5-phosphate + D-Xylulose 5-phosphate (R01641, EC 2.2.1.1). Catalysed by transketolase: tkt.
4) D-Xylulose 5-phosphate <=> D-Ribulose 5-phosphate. D-Ribulose 5-phosphate <=> D-Xylulose 5-phosphate (R01529, EC 5.1.3.1). Catalysed by ribulose-phosphate 3-epimerase: rpe (I6N98_05955).
5) D-Ribulose 5-phosphate <=> D-Ribose 5-phosphate. D-Ribose 5-phosphate <=> D-Ribulose 5-phosphate (R01056, EC 5.3.1.6). Catalysed by ribose 5-phosphate isomerase A: rpiA (I6N98_17245).

## Entner-Doudoroff pathway, glucose-6P => glyceraldehyde-3P + pyruvate (module M00008, complete in this genome)
1) beta-D-Glucose 6-phosphate => D-Glucono-1,5-lactone 6-phosphate. beta-D-Glucose 6-phosphate + NADP+ <=> D-Glucono-1,5-lactone 6-phosphate + NADPH + H+ (R02736, EC 1.1.1.363, 1.1.1.49). Catalysed by glucose-6-phosphate 1-dehydrogenase: zwf (I6N98_11485).
2) D-Glucono-1,5-lactone 6-phosphate => 6-Phospho-D-gluconate. D-Glucono-1,5-lactone 6-phosphate + H2O <=> 6-Phospho-D-gluconate (R02035, EC 3.1.1.31). Catalysed by 6-phosphogluconolactonase: pgl (I6N98_11480).
3) 6-Phospho-D-gluconate => 2-Dehydro-3-deoxy-6-phospho-D-gluconate. Reaction R02036.
4) 2-Dehydro-3-deoxy-6-phospho-D-gluconate <=> D-Glyceraldehyde 3-phosphate + Pyruvate (R05605, EC 4.1.2.14). Catalysed by 2-dehydro-3-deoxyphosphogluconate aldolase / (4S)-4-hydroxy-2-oxoglutarate aldolase: eda (I6N98_10890).

## Pentose phosphate pathway (Pentose phosphate cycle) (module M00004, partly present)
1) beta-D-Glucose 6-phosphate => D-Glucono-1,5-lactone 6-phosphate. Reaction R02736 (zwf), as in step 1 of module M00008. Alternatively: beta-D-Glucose 6-phosphate + NAD+ <=> D-Glucono-1,5-lactone 6-phosphate + NADH + H+ (R10907, EC 1.1.1.363). Catalysed by glucose-6-phosphate 1-dehydrogenase: zwf.
2) D-Glucono-1,5-lactone 6-phosphate => 6-Phospho-D-gluconate. Reaction R02035 (pgl), as in step 2 of module M00008.
3) 6-Phospho-D-gluconate => D-Ribulose 5-phosphate. Reaction R01528 or R10221.
4) D-Ribulose 5-phosphate <=> D-Xylulose 5-phosphate. Reaction R01529 (rpe), as in step 4 of module M00007.
5) From the product of step 3: D-Ribulose 5-phosphate <=> D-Ribose 5-phosphate. Reaction R01056 (rpiA), as in step 5 of module M00007.
6) D-Ribose 5-phosphate + D-Xylulose 5-phosphate <=> Sedoheptulose 7-phosphate + D-Glyceraldehyde 3-phosphate. Reaction R01641 (tkt), as in step 3 of module M00007.
7) Sedoheptulose 7-phosphate + D-Glyceraldehyde 3-phosphate <=> D-Erythrose 4-phosphate + D-Fructose 6-phosphate. Reaction R08575 (tal), as in step 2 of module M00007.
8) D-Erythrose 4-phosphate + D-Xylulose 5-phosphate <=> D-Fructose 6-phosphate + D-Glyceraldehyde 3-phosphate. Reaction R01067 (tkt), as in step 1 of module M00007.
9) D-Fructose 6-phosphate <=> alpha-D-Glucose 6-phosphate. alpha-D-Glucose 6-phosphate <=> D-Fructose 6-phosphate (R13199, EC 5.3.1.9). Catalysed by glucose-6-phosphate isomerase: pgi (I6N98_14185).
10) alpha-D-Glucose 6-phosphate <=> beta-D-Glucose 6-phosphate (R02739, EC 5.3.1.9). Catalysed by glucose-6-phosphate isomerase: pgi.

## Further reactions
- D-Fructose 1,6-bisphosphate => D-Fructose 6-phosphate. D-Fructose 1,6-bisphosphate + H2O <=> D-Fructose 6-phosphate + Orthophosphate (R00762, EC 3.1.3.11). Catalysed by fructose-1,6-bisphosphatase I: I6N98_01880.
- alpha-D-Glucose 6-phosphate <=> beta-D-Fructose 6-phosphate (R02740, EC 5.3.1.9). Catalysed by glucose-6-phosphate isomerase: pgi.
- alpha-D-Ribose 1-phosphate <=> D-Ribose 5-phosphate (R01057, EC 5.4.2.2). Catalysed by phosphomannomutase / phosphoglucomutase: I6N98_17985.

## Modules complete in this genome
- Pentose phosphate pathway, non-oxidative phase, fructose-6P => ribose-5P (M00007)
- Entner-Doudoroff pathway, glucose-6P => glyceraldehyde-3P + pyruvate (M00008)
